Riboflavin biosynthesis in Micromonospora chokoriensis

Class: Cofactor biosynthesis. Proteins placed by automatic annotation (unreviewed entries).

Sub-pathway: 2-hydroxy-3-oxobutyl phosphate from D-ribulose 5-phosphate
Step 1 of 1: 3,4-dihydroxy-2-butanone-4-phosphate synthase (EC 4.1.99.12); GTP cyclohydrolase II (EC 3.5.4.25). Genes: ribBA (GA0070612_5241, A0A1C4YU65)
  D-ribulose 5-phosphate = (2S)-2-hydroxy-3-oxobutyl phosphate + formate + H(+) [RHEA:18457]
  GTP + 4 H2O = 2,5-diamino-6-hydroxy-4-(5-phosphoribosylamino)-pyrimidine + formate + 2 phosphate + 3 H(+) [RHEA:23704]

Sub-pathway: 5-amino-6-(D-ribitylamino)uracil from GTP
Step 1 of 4: GTP cyclohydrolase II (EC 3.5.4.25). Genes: ribA (GA0070612_3986, A0A1C4XUW9)
  GTP + 4 H2O = 2,5-diamino-6-hydroxy-4-(5-phosphoribosylamino)-pyrimidine + formate + 2 phosphate + 3 H(+) [RHEA:23704]
Step 2 of 4: diaminohydroxyphosphoribosylaminopyrimidine deaminase (EC 3.5.4.26); 5-amino-6-(5-phosphoribosylamino)uracil reductase (EC 1.1.1.193). Genes: GA0070612_5244 (A0A1C4YU85)
  2,5-diamino-6-hydroxy-4-(5-phosphoribosylamino)-pyrimidine + H2O + H(+) = 5-amino-6-(5-phospho-D-ribosylamino)uracil + NH4(+) [RHEA:21868]
  5-amino-6-(5-phospho-D-ribitylamino)uracil + NADP(+) = 5-amino-6-(5-phospho-D-ribosylamino)uracil + NADPH + H(+) [RHEA:17845]

Sub-pathway: riboflavin from 2-hydroxy-3-oxobutyl phosphate and 5-amino-6-(D-ribitylamino)uracil
Step 1 of 2: 6,7-dimethyl-8-ribityllumazine synthase (EC 2.5.1.78). Genes: ribH (GA0070612_5240, A0A1C4YTZ4)
  (2S)-2-hydroxy-3-oxobutyl phosphate + 5-amino-6-(D-ribitylamino)uracil = 6,7-dimethyl-8-(1-D-ribityl)lumazine + phosphate + 2 H2O + H(+) [RHEA:26152]
